Selenocysteinyl-tRNA(Sec) biosynthesis in Pseudomonas chlororaphis

Class: Aminoacyl-tRNA biosynthesis. Proteins placed by automatic annotation (unreviewed entries).

Sub-pathway: L-seryl-tRNA(Sec) from L-serine and tRNA(Sec)
Step 1 of 1: serine--tRNA ligase (EC 6.1.1.11). Genes: serS (VM99_26540, A0A0G3GJK9), serS (VM99_14380, A0A0G3GKB2)
  tRNA(Sec) + L-serine + ATP = L-seryl-tRNA(Sec) + AMP + diphosphate + H(+) [RHEA:42580]
  tRNA(Ser) + L-serine + ATP = L-seryl-tRNA(Ser) + AMP + diphosphate + H(+) [RHEA:12292]
